Pathway: JAK-STAT signaling pathway - Callithrix jacchus (white-tufted-ear marmoset)
KEGG pathway cjc04630
Organism: Callithrix jacchus (white-tufted-ear marmoset) (Eukaryotes > Animals > Mammals > Primates)
The steps and any description are KEGG's general ones. This genome's genes are matched to them by orthology.
Class: Environmental Information Processing > Signal transduction

The Janus kinase/signal transducers and activators of transcription (JAK/STAT) pathway is one of a handful of pleiotropic cascades used to transduce a multitude of signals for development and homeostasis in animals, from humans to flies. In mammals, the JAK/STAT pathway is the principal signaling mechanism for a wide array of cytokines and growth factors. Following the binding of cytokines to their cognate receptor, STATs are activated by members of the JAK family of tyrosine kinases. Once activated, they dimerize and translocate to the nucleus and modulate the expression of target genes. In addition to the activation of STATs, JAKs mediate the recruitment of other molecules such as the MAP kinases, PI3 kinase etc. These molecules process downstream signals via the Ras-Raf-MAP kinase and PI3 kinase pathways which results in the activation of additional transcription factors.

Interactions and regulation (reference wiring, genes placed by orthology):
Key: -> activation, -| inhibition, => induced expression, =| repressed expression, --- binding, -+- dissociation, ..> indirect effect, -/- lost interaction, ... state change.
IL2 group (IL2, IL4, IL7, IL9, IL15, IL21, TSLP) -> the complex of IL2RA group (IL2RA, IL2RB, IL2RG, IL4R, IL7R, IL9R, IL15RA, IL21R) + JAK1/JAK3
the complex of IL2RA group + JAK1/JAK3 -> STAT1 group (STAT1, STAT3, STAT5A, STAT5B, STAT6) (phosphorylation)
STAT1 group ... STAT1 group
STAT1 group => CISH; SOCS1 group (SOCS1, SOCS2, SOCS3, SOCS4, SOCS5, SOCS6, SOCS7); BCL2; BCL2L1; MCL1; PIM1; MYC; CCND2/CCND3/100399312 [CCND1]; CDKN1A; AOX2/AOX1; GFAP
CISH -| STAT1 group; STAT5A/STAT5B; STAT1/STAT3/STAT6; STAT3; STAT3/STAT4; STAT3/STAT5A/STAT5B; STAT1/STAT2; STAT1/STAT3
STAT3 ... STAT3
STAT3 => CISH; SOCS1 group; BCL2; BCL2L1; MCL1; PIM1; MYC; CCND2/CCND3/100399312 [CCND1]; CDKN1A; AOX2/AOX1; GFAP
SOCS1 group -| JAK1/JAK3; JAK2; the complex of JAK1/JAK2 + TYK2; the complex of JAK1/JAK3 + TYK2; the complex of JAK2 + TYK2; the complex of JAK1 + TYK2; JAK1/JAK2
JAK1/JAK3 -> PTPN11; PIK3CA group (PIK3CA, PIK3CB, PIK3CD, PIK3R2, PIK3R1, PIK3R3) (phosphorylation)
PIK3CA group -> AKT1/AKT3/AKT2 (indirect effect)
AKT1/AKT3/AKT2 -> MTOR (indirect effect)
the complex of JAK1/JAK3 + TYK2 -> PTPN11; PIK3CA group (phosphorylation)
the complex of JAK1/JAK2 + TYK2 -> PTPN11; PIK3CA group (phosphorylation)
JAK2 -> PTPN11; PIK3CA group (phosphorylation)
the complex of JAK1 + TYK2 -> PTPN11; PIK3CA group (phosphorylation)
the complex of JAK2 + TYK2 -> PTPN11; PIK3CA group (phosphorylation)
JAK1/JAK2 -> PTPN11; PIK3CA group (phosphorylation)
STAT1/STAT3/STAT6 ... STAT1/STAT3/STAT6
STAT1/STAT3/STAT6 => CISH; SOCS1 group; BCL2; BCL2L1; MCL1; PIM1; MYC; CCND2/CCND3/100399312 [CCND1]; CDKN1A; AOX2/AOX1; GFAP
STAT5A/STAT5B ... STAT5A/STAT5B
STAT5A/STAT5B => CISH; SOCS1 group; BCL2; BCL2L1; MCL1; PIM1; MYC; CCND2/CCND3/100399312 [CCND1]; CDKN1A; AOX2/AOX1; GFAP
STAT1/STAT2 ... STAT1/STAT2
STAT1/STAT2 => CISH; SOCS1 group; BCL2; BCL2L1; MCL1; PIM1; MYC; CCND2/CCND3/100399312 [CCND1]; CDKN1A; AOX2/AOX1; GFAP
STAT3/STAT5A/STAT5B ... STAT3/STAT5A/STAT5B
STAT3/STAT5A/STAT5B => CISH; SOCS1 group; BCL2; BCL2L1; MCL1; PIM1; MYC; CCND2/CCND3/100399312 [CCND1]; CDKN1A; AOX2/AOX1; GFAP
STAT3/STAT4 ... STAT3/STAT4
STAT3/STAT4 => CISH; SOCS1 group; BCL2; BCL2L1; MCL1; PIM1; MYC; CCND2/CCND3/100399312 [CCND1]; CDKN1A; AOX2/AOX1; GFAP
STAT1/STAT3 ... STAT1/STAT3
STAT1/STAT3 => CISH; SOCS1 group; BCL2; BCL2L1; MCL1; PIM1; MYC; CCND2/CCND3/100399312 [CCND1]; CDKN1A; AOX2/AOX1; GFAP
STAT1/STAT3 ... STAT1/STAT3
STAT1/STAT3 => CISH; SOCS1 group; BCL2; BCL2L1; MCL1; PIM1; MYC; CCND2/CCND3/100399312 [CCND1]; CDKN1A; AOX2/AOX1; GFAP
PTPN2 -| JAK1/JAK3; JAK2; the complex of JAK1/JAK2 + TYK2; the complex of JAK1/JAK3 + TYK2; the complex of JAK2 + TYK2; the complex of JAK1 + TYK2; JAK1/JAK2 (dephosphorylation)
PTPN6 -| JAK1/JAK3; JAK2; the complex of JAK1/JAK2 + TYK2; the complex of JAK1/JAK3 + TYK2; the complex of JAK2 + TYK2; the complex of JAK1 + TYK2; JAK1/JAK2 (dephosphorylation)
STAM2/STAM -> JAK1/JAK3; JAK2; the complex of JAK1/JAK2 + TYK2; the complex of JAK1/JAK3 + TYK2; the complex of JAK2 + TYK2; the complex of JAK1 + TYK2; JAK1/JAK2
IL3/IL5/CSF2 -> the complex of JAK2 + IL3RA group (IL3RA, IL5RA, CSF2RA, CSF2RB, 100894193 [CSF2RA])
the complex of JAK2 + IL3RA group -> STAT5A/STAT5B (phosphorylation)
IL6 group (IL6, IL11, IL13, OSM, LIF, CNTF, CTF1, 100393705 [CTF2]) -> the complex of JAK1/JAK2 + IL4R group (IL4R, IL6R, IL6ST, IL11RA, IL13RA1, IL13RA2, IL27RA, OSMR, LIFR, CNTFR) + TYK2
the complex of JAK1/JAK2 + IL4R group + TYK2 -> STAT1/STAT3/STAT6 (phosphorylation)
IL10 group (IL10, IL19, IL22, IL20, IL24) -> the complex of IL10RA group (IL10RA, IL10RB, IL20RA, IL20RB, IL22RA1, IL22RA2) + JAK1/JAK3 + TYK2
the complex of IL10RA group + JAK1/JAK3 + TYK2 -> STAT3 (phosphorylation)
PTPN2 -| STAT1 group; STAT5A/STAT5B; STAT1/STAT3/STAT6; STAT3; STAT3/STAT4; STAT3/STAT5A/STAT5B; STAT1/STAT2; STAT1/STAT3 (dephosphorylation)
PIAS1 group (PIAS1, PIAS2, PIAS3, PIAS4) -| STAT1 group; STAT5A/STAT5B; STAT1/STAT3/STAT6; STAT3; STAT3/STAT4; STAT3/STAT5A/STAT5B; STAT1/STAT2; STAT1/STAT3
IL12A/IL12B/IL23A -> the complex of JAK2 + IL12RB1/IL12RB2/IL23R + TYK2
the complex of JAK2 + IL12RB1/IL12RB2/IL23R + TYK2 -> STAT3/STAT4 (phosphorylation)
EPO group (EPO, GH1, GH1P6, GH1P5, PRL, THPO, CSF3, LEP, 100407554 [CSF3]) -> the complex of JAK2 + EPOR group (EPOR, GHR, PRLR, MPL, CSF3R, LEPR)
the complex of JAK2 + EPOR group -> STAT3/STAT5A/STAT5B (phosphorylation)
IFNB1 group (IFNB1, IFNE, IFNK, IFNL1, IFNL3, IFNW1, 100413432 [IFNA], LOC100414516, LOC100390201, LOC100406098, LOC100406466, 100390925 [IFNA], LOC100387372, LOC103793369, 103793373 [IFNA]) -> the complex of JAK1 + IFNAR1/IFNLR1/IL10RB + TYK2
the complex of JAK1 + IFNAR1/IFNLR1/IL10RB + TYK2 -> STAT1/STAT2 (phosphorylation)
EP300/CREBBP -> STAT1 group; STAT5A/STAT5B; STAT1/STAT3/STAT6; STAT3; STAT3/STAT4; STAT3/STAT5A/STAT5B; STAT1/STAT2; STAT1/STAT3
FHL1 ubiquitinates STAT1 group, STAT5A/STAT5B, STAT1/STAT3/STAT6, STAT3, STAT3/STAT4, STAT3/STAT5A/STAT5B, STAT1/STAT2 and STAT1/STAT3
IFNG -> the complex of JAK1/JAK2 + IFNGR1/IFNGR2
the complex of JAK1/JAK2 + IFNGR1/IFNGR2 -> STAT1/STAT3 (phosphorylation)
EGF/PDGFA/PDGFB -> the complex of JAK1/JAK2 + EGFR/PDGFRA/PDGFRB
the complex of JAK1/JAK2 + EGFR/PDGFRA/PDGFRB -> STAT1/STAT3 (phosphorylation)
IRF9 --- STAT1/STAT2
the complex of GRB2 + PTPN11 -> SOS1/SOS2
SOS1/SOS2 -> HRAS
HRAS -> RAF1

Genes:
IL2 (100386848): interleukin-2 [K05429]
IL3 (100410529): interleukin 3 [K04736]
IL4 (100406536): interleukin-4 precursor [K05430]
IL5 (100407630): interleukin-5 precursor [K05428]
IL6 (100393440): interleukin-6 precursor [K05405]
IL7 (100387798): interleukin-7 [K05431]
IL9 (100396248): interleukin-9 [K05432]
IL10 (100386149): interleukin-10 [K05443]
IL11 (100390490): interleukin-11 [K05417]
IL12A (100406669): interleukin-12 subunit alpha [K05406]
IL12B (100395403): interleukin-12 subunit beta [K05425]
IL13 (100406899): interleukin-13 precursor [K05435]
IL15 (100409575): interleukin-15 isoform X1 [K05433]
IL17D (100412953): interleukin-17D isoform X4 [K05492]
IL19 (100386502): interleukin-19 [K05444]
IL20 (100386858): interleukin-20 [K22667]
IL21 (100386141): interleukin-21 [K05434]
IL22 (100391124): interleukin-22 [K05445]
IL23A (100414179): interleukin-23 subunit alpha isoform X2 [K05426]
IL24 (100394339): interleukin-24 [K22668]
100413432: interferon alpha-5-like [K05414]
LOC100414516 (100414516): interferon alpha-1/13-like [K05414]
LOC100390201 (100390201): interferon alpha-5-like [K05414]
LOC100406098 (100406098): interferon alpha-5-like [K05414]
LOC100406466 (100406466): interferon alpha-14 [K05414]
100390925: interferon alpha-14-like [K05414]
LOC100387372 (100387372): interferon alpha-5-like [K05414]
LOC103793369 (103793369): interferon alpha-5-like [K05414]
103793373: interferon alpha-5-like [K05414]
IFNB1 (100388391): interferon beta [K05415]
IFNG (100388952): interferon gamma precursor [K04687]
IFNE (100392730): LOW QUALITY PROTEIN: interferon epsilon [K05442]
IFNK (100404940): LOW QUALITY PROTEIN: interferon kappa [K05441]
IFNL1 (100395801): LOW QUALITY PROTEIN: interferon lambda-1 [K05447]
IFNL3 (100395444): interferon lambda-3 [K22669]
IFNW1 (100388753): interferon omega-1 [K05440]
OSM (100387903): oncostatin-M [K05418]
LIF (100387550): leukemia inhibitory factor [K05419]
TSLP (100401829): thymic stromal lymphopoietin [K05436]
CTF1 (100393348): cardiotrophin-1 isoform X1 [K05422]
100393705: cardiotrophin-2 [K24382]
CSF2 (100410164): granulocyte-macrophage colony-stimulating factor [K05427]
CNTF (103796320): ciliary neurotrophic factor [K05420]
CSF3 (100411779): LOW QUALITY PROTEIN: granulocyte colony-stimulating factor [K05423]
100407554: granulocyte colony-stimulating factor-like [K05423]
EPO (100394313): erythropoietin [K05437]
GH1 (100392546): somatotropin precursor [K05438]
GH1P6 (100412471): somatotropin-like precursor [K05438]
GH1P5 (100412128): somatotropin-like precursor [K05438]
LEP (100407456): leptin isoform X1 [K05424]
THPO (100399619): thrombopoietin [K06854]
PRL (100413643): prolactin isoform X2 [K05439]
EGF (100388651): pro-epidermal growth factor isoform X1 [K04357]
PDGFA (100412906): platelet-derived growth factor subunit A isoform X4 [K04359]
PDGFB (100388628): platelet-derived growth factor subunit B isoform X1 [K17386]
IL2RA (100412016): interleukin-2 receptor subunit alpha precursor [K05068]
IL2RB (100394910): interleukin-2 receptor subunit beta [K05069]
IL2RG (100388189): cytokine receptor common subunit gamma precursor [K05070]
IL3RA (100405472): interleukin-3 receptor subunit alpha isoform X1 [K04737]
IL4R (100412639): interleukin-4 receptor subunit alpha precursor [K05071]
IL5RA (100414222): interleukin-5 receptor subunit alpha precursor [K05067]
IL6R (100385661): interleukin-6 receptor subunit alpha precursor [K05055]
IL7R (100397720): interleukin-7 receptor subunit alpha isoform X1 [K05072]
IL9R (100408034): interleukin-9 receptor [K05073]
IL10RA (100396693): interleukin-10 receptor subunit alpha [K05134]
IL10RB (100409946): interleukin-10 receptor subunit beta [K05135]
IL11RA (100894787): interleukin-11 receptor subunit alpha isoform X1 [K05056]
IL12RB1 (100399291): interleukin-12 receptor subunit beta-1 isoform X1 [K05063]
IL12RB2 (100393796): interleukin-12 receptor subunit beta-2 [K05064]
IL13RA1 (100385087): interleukin-13 receptor subunit alpha-1 [K05076]
IL13RA2 (100387833): interleukin-13 receptor subunit alpha-2 isoform X1 [K05077]
IL15RA (100413804): LOW QUALITY PROTEIN: interleukin-15 receptor subunit alpha [K05074]
IL20RA (100392660): interleukin-20 receptor subunit alpha isoform X2 [K05136]
IL20RB (100394922): interleukin-20 receptor subunit beta isoform X1 [K05137]
IL21R (100401171): interleukin-21 receptor isoform X2 [K05075]
IL22RA1 (100394149): interleukin-22 receptor subunit alpha-1 isoform X1 [K05138]
IL22RA2 (100386163): interleukin 22 receptor subunit alpha 2 [K05139]
IL23R (100393072): interleukin-23 receptor [K05065]
IL27RA (100394581): interleukin-27 receptor subunit alpha isoform X2 [K19598]
IL6ST (100396729): interleukin-6 receptor subunit beta precursor [K05060]
IFNAR1 (100410306): interferon alpha/beta receptor 1 isoform X1 [K05130]
IFNGR1 (100386516): interferon gamma receptor 1 isoform X1 [K05132]
IFNGR2 (100389763): interferon gamma receptor 2 [K05133]
IFNLR1 (100394504): interferon lambda receptor 1 isoform X1 [K05140]
OSMR (100388286): oncostatin-M-specific receptor subunit beta isoform X2 [K05057]
LIFR (100413035): leukemia inhibitory factor receptor isoform X2 [K05058]
CNTFR (100394434): ciliary neurotrophic factor receptor subunit alpha isoform X1 [K05059]
100894193: uncharacterized LOC100894193 [K05066]
CSF2RA (100413917): granulocyte-macrophage colony-stimulating factor receptor subunit alpha isoform X1 [K05066]
CSF2RB (100393477): cytokine receptor common subunit beta isoform X1 [K04738]
CSF3R (100393434): granulocyte colony-stimulating factor receptor isoform X1 [K05061]
EPOR (100389634): erythropoietin receptor isoform X1 [K05079]
GHR (100399027): growth hormone receptor isoform X2 [K05080]
LEPR (100408177): leptin receptor isoform X1 [K05062]
MPL (100409031): thrombopoietin receptor [K05082]
PRLR (100401704): prolactin receptor precursor [K05081]
EGFR (100412158): epidermal growth factor receptor isoform X1 [K04361; EC 2.7.10.1]
PDGFRA (100412331): platelet-derived growth factor receptor alpha precursor [K04363; EC 2.7.10.1]
PDGFRB (100389852): platelet-derived growth factor receptor beta [K05089; EC 2.7.10.1]
JAK1 (100385835): tyrosine-protein kinase JAK1 isoform X1 [K11217; EC 2.7.10.2]
JAK2 (100413251): tyrosine-protein kinase JAK2 [K04447; EC 2.7.10.2]
JAK3 (100397491): tyrosine-protein kinase JAK3 isoform X1 [K11218; EC 2.7.10.2]
TYK2 (100405583): non-receptor tyrosine-protein kinase TYK2 isoform X1 [K11219; EC 2.7.10.2]
STAT1 (100401630): signal transducer and activator of transcription 1-alpha/beta [K11220]
STAT2 (100393190): signal transducer and activator of transcription 2 isoform X1 [K11221]
STAT3 (100389282): signal transducer and activator of transcription 3 isoform X1 [K04692]
STAT4 (100402355): signal transducer and activator of transcription 4 isoform X1 [K11222]
STAT5A (100388917): signal transducer and activator of transcription 5A isoform X1 [K11223]
STAT5B (100388552): signal transducer and activator of transcription 5B isoform X1 [K11224]
STAT6 (100390285): signal transducer and activator of transcription 6 [K11225]
CISH (100411002): cytokine inducible SH2 containing protein [K04701]
SOCS1 (100402275): suppressor of cytokine signaling 1 [K04694]
SOCS2 (100396208): suppressor of cytokine signaling 2 [K04695]
SOCS3 (100398838): suppressor of cytokine signaling 3 [K04696]
SOCS4 (100386210): suppressor of cytokine signaling 4 [K04697]
SOCS5 (100393834): suppressor of cytokine signaling 5 [K04698]
SOCS6 (100386814): suppressor of cytokine signaling 6 [K04699]
SOCS7 (100896284): suppressor of cytokine signaling 7 [K04699]
BCL2 (100408947): apoptosis regulator Bcl-2 [K02161]
MCL1 (100406790): induced myeloid leukemia cell differentiation protein Mcl-1 [K02539]
BCL2L1 (100401978): bcl-2-like protein 1 [K04570]
PIM1 (100391311): serine/threonine-protein kinase pim-1 [K04702; EC 2.7.11.1]
MYC (100407754): myc proto-oncogene protein [K04377]
100399312: G1/S-specific cyclin-D1-like [K04503]
CCND2 (100390172): G1/S-specific cyclin-D2 [K10151]
CCND3 (100408249): G1/S-specific cyclin-D3 isoform X1 [K10152]
CDKN1A (100894215): cyclin-dependent kinase inhibitor 1 [K06625]
AOX2 (100394388): aldehyde oxidase 2 isoform X2 [K00157; EC 1.2.3.1]
AOX1 (100393665): aldehyde oxidase [K00157; EC 1.2.3.1]
GFAP (100393644): glial fibrillary acidic protein [K05640]
STAM2 (100389794): signal transducing adaptor molecule 2 [K04705]
STAM (100409144): signal transducing adaptor molecule [K04705]
PTPN2 (100412533): protein tyrosine phosphatase, non-receptor type 2 [K18026; EC 3.1.3.48]
PTPN6 (100410231): tyrosine-protein phosphatase non-receptor type 6 isoform X1 [K05697; EC 3.1.3.48]
IRF9 (100408433): interferon regulatory factor 9 [K04693]
EP300 (100395278): histone acetyltransferase p300 [K04498; EC 2.3.1.48]
CREBBP (100405037): CREB-binding protein isoform X1 [K04498; EC 2.3.1.48]
PIAS1 (100399947): protein inhibitor of activated STAT 1 [K04706; EC 2.3.2.-]
PIAS2 (100391152): protein inhibitor of activated STAT 2 [K16063; EC 2.3.2.-]
PIAS3 (100401461): protein inhibitor of activated STAT 3 [K16064; EC 2.3.2.-]
PIAS4 (100393272): E3 SUMO-protein ligase PIAS4 isoform X1 [K16065; EC 2.3.2.27]
FHL1 (100387250): four and a half LIM domains 1 [K14365]
PTPN11 (100414905): tyrosine-protein phosphatase non-receptor type 11 isoform X3 [K07293; EC 3.1.3.48]
GRB2 (100395682): growth factor receptor-bound protein 2 [K04364]
SOS1 (100414931): son of sevenless homolog 1 isoform X1 [K03099]
SOS2 (100410124): son of sevenless homolog 2 isoform X1 [K03099]
HRAS (100406017): GTPase HRas [K02833]
RAF1 (100415300): RAF proto-oncogene serine/threonine-protein kinase isoform X1 [K04366; EC 2.7.11.1]
PIK3CA (100403494): phosphatidylinositol 4,5-bisphosphate 3-kinase catalytic subunit alpha isoform [K00922; EC 2.7.1.153]
PIK3CB (100391655): phosphatidylinositol 4,5-bisphosphate 3-kinase catalytic subunit beta isoform isoform X2 [K00922; EC 2.7.1.153]
PIK3CD (100398849): phosphatidylinositol 4,5-bisphosphate 3-kinase catalytic subunit delta isoform isoform X1 [K00922; EC 2.7.1.153]
PIK3R2 (100406689): phosphatidylinositol 3-kinase regulatory subunit beta [K02649]
PIK3R1 (100392639): phosphatidylinositol 3-kinase regulatory subunit alpha isoform X2 [K02649]
PIK3R3 (100414659): phosphatidylinositol 3-kinase regulatory subunit gamma isoform X2 [K02649]
AKT1 (100404447): RAC-alpha serine/threonine-protein kinase isoform X1 [K04456; EC 2.7.11.1]
AKT3 (100399039): RAC-gamma serine/threonine-protein kinase isoform X6 [K04456; EC 2.7.11.1]
AKT2 (100388080): RAC-beta serine/threonine-protein kinase isoform X1 [K04456; EC 2.7.11.1]
MTOR (100406608): serine/threonine-protein kinase mTOR [K07203; EC 2.7.11.1]

Related pathways:
MAPK signaling pathway; Cytokine-cytokine receptor interaction; Cell cycle; Ubiquitin mediated proteolysis; PI3K-Akt signaling pathway; Apoptosis
